Pathway: Calcium signaling pathway - Paramormyrops kingsleyae
KEGG pathway pki04020
Organism: Paramormyrops kingsleyae (Eukaryotes > Animals > Fishes > other Teleostei)
Derived from the reference map by orthology, which does not show that the pathway is active here.
Class: Environmental Information Processing > Signal transduction

Ca2+ that enters the cell from the outside is a principal source of signal Ca2+. Entry of Ca2+ is driven by the presence of a large electrochemical gradient across the plasma membrane. Cells use this external source of signal Ca2+ by activating various entry channels with widely different properties. The voltage-operated channels (VOCs) are found in excitable cells and generate the rapid Ca2+ fluxes that control fast cellular processes. There are many other Ca2+-entry channels, such as the receptor-operated channels (ROCs), for example the NMDA (N-methyl-D-aspartate) receptors (NMDARs) that respond to glutamate. There also are second-messenger-operated channels (SMOCs) and store-operated channels (SOCs). The other principal source of Ca2+ for signalling is the internal stores that are located primarily in the endoplasmic/sarcoplasmic reticulum (ER/SR), in which inositol-1,4,5-trisphosphate receptors (IP3Rs) or ryanodine receptors (RYRs) regulate the release of Ca2+. The principal activator of these channels is Ca2+ itself and this process of Ca2+-induced Ca2+ release is central to the mechanism of Ca2+ signalling. Various second messengers or modulators also control the release of Ca2+. IP3, which is generated by pathways using different isoforms of phospholipase C (PLCbeta, delta, epsilon, gamma and zeta), regulates the IP3Rs. Cyclic ADP-ribose (cADPR) releases Ca2+ via RYRs. Nicotinic acid adenine dinucleotide phosphate (NAADP) may activate a distinct Ca2+ release mechanism on separate acidic Ca2+ stores. Ca2+ release via the NAADP-sensitive mechanism may also feedback onto either RYRs or IP3Rs. cADPR and NAADP are generated by CD38. This enzyme might be sensitive to the cellular metabolism, as ATP and NADH inhibit it. The influx of Ca2+ from the environment or release from internal stores causes a very rapid and dramatic increase in cytoplasmic calcium concentration, which has been widely exploited for signal transduction. Some proteins, such as troponin C (TnC) involved in muscle contraction, directly bind to and sense Ca2+. However, in other cases Ca2+ is sensed through intermediate calcium sensors such as calmodulin (CALM).

Interactions and regulation (reference wiring, genes placed by orthology)
* Key: -> activation, -| inhibition, => induced expression, =| repressed expression, --- binding, -+- dissociation, ..> indirect effect, -/- lost interaction, ... state change.
* slc8a4a group (slc8a4a, slc8a1a, slc8a1b, slc8a2b, slc8a3, 111835102 [SLC8A]) is linked to Sodium cation and Calcium cation (relation type not given)
* Calcium cation is linked to plcd1a group (plcd1a, plcd4a, 111840031 [PLCD], 111849737 [PLCD], 111855980 [PLCD]) and mcu (relation type not given)
* plcd1a group is linked to itpr1b group (itpr1b, itpr1, itpr2, itpr3) via D-myo-Inositol 1,4,5-trisphosphate
* plcd1a group is linked to prkcaa group (prkcaa, prkcg, 111843225 [PRKCA], 111845521 [PRKCB], 111849289 [PRKCB]) via Diacylglycerol
* itpr1b group is linked to Calcium cation (relation type not given)
* prkcaa group is linked to Calcium cation (relation type not given)
* chrm3 group (chrm3, chrm5, adrb1, adrb2a, adrb3a, adrb3, drd1a, htr4, htr5aa, htr6, htr7c, htr7, adora2aa, adora2b, drd5a, drd6b, 111839509 [CHRM1], 111859856 [CHRM1], 111859619 [CHRM3], 111850095 [ADRB2], 111857458 [DRD1], 111834671 [HRH2], 111859894 [HRH2], 111842057 [HTR4], 111850426 [HTR4], 111858568 [HTR5], 111849856 [HTR7], 111842040 [ADORA2A], 111855112 [ADORA2A]) -> gnas group (gnas, gnal, 111844707 [GNAS], 111840799 [GNAL])
* gnas group -> adcy1a group (adcy1a, adcy2a, adcy2b, adcy3a, adcy8, adcy9, 111845834 [ADCY1], 111856451 [ADCY4], 111848207 [ADCY7], 111832687 [ADCY7], 111860576 [ADCY9])
* adcy1a group is linked to prkacbb group (prkacbb, prkaca, prkacba, 111840961 [PKA]) via 3',5'-Cyclic AMP
* prkacbb group -| pln1 (phosphorylation)
* pln1 -| atp2a2b group (atp2a2b, atp2a2a, atp2a3, 111861055 [ATP2A], 111833752 [ATP2A], 111840495 [ATP2A])
* atp2a2b group is linked to Calcium cation (relation type not given)
* atp2b1a group (atp2b1a, atp2b2, atp2b4, atp2b3b, 111842312 [ATP2B], 111838113 [ATP2B], 111840344 [ATP2B]) is linked to Calcium cation (relation type not given)
* stim1b/stim1a/stim2b -> orai1a/orai2/111842172 [ORAI1]
* orai1a/orai2/111842172 [ORAI1] is linked to Calcium cation (relation type not given)
* sln -| atp2a2b group
* The complex of vdac1 group (vdac1, vdac3, 111847941 [VDAC1], 111839289 [VDAC2], 111837041 [VDAC2], 111842143 [VDAC3]) + ppifa/ppiab/111857563 [PPIF] + slc25a6 group (slc25a6, slc25a4, slc25a5, 111837930 [SLC25A4S]) is linked to Calcium cation (relation type not given)
* tnnc1b group (tnnc1b, 111842269 [TNNC1], 111837476 [TNNC1], 111839854 [TNNC2], 111839855 [TNNC2], 111851888 [TNNC2]) is linked to Calcium cation (relation type not given)
* cacna1c group (cacna1c, cacna1d, 111852542 [CACNA1D], 111857113 [CACNA1F], 111847817 [CACNA1F], 111858929 [CACNA1S], 111834368 [CACNA1S]) is linked to Calcium cation (relation type not given)
* cacna1c group -> ryr1b group (ryr1b, ryr2a, ryr3, 111838045 [RYR1])
* ryr1b group is linked to Calcium cation (relation type not given)
* cacna1a group (cacna1a, cacna1aa, cacna1ba, cacna1ea, 111853984 [CACNA1B], 111847625 [CACNA1E]) is linked to Calcium cation (relation type not given)
* cacna1g group (cacna1g, cacna1h, cacna1ia, 111859731 [CACNA1I]) is linked to Calcium cation (relation type not given)
* chrna8 group (chrna8, chrna11, grin1b, grin2aa, grin2bb, grin2cb, grin2db, grin3a, grin3bb, p2rx1, p2rx2, p2rx3b, p2rx4a, p2rx5, p2rx7, 111847328 [CHRNA7], 111836040 [CHRNA7], 111845602 [CHRNA7], 111840889 [CHRNA7], 111853980 [GRIN1], 111845544 [GRIN2A], 111853219 [GRIN2B], 111856733 [GRIN2C], 111837764 [GRIN2D], 111834179 [P2RX3], 111859702 [P2RX5]) is linked to Calcium cation (relation type not given)
* phkg1 group (phkg1, phka1a, phka2, phkb) --- calml4b group (calml4b, calm3b, calm1a, calm3a, calm2a, calm2b, calm1b, calml6)
* calml4b group -> mylk2 group (mylk2, mylk3, mylk4b, mylk5, 111858342 [MYLK], 111856005 [MYLK], 111854340 [MYLK]); pde1ca group (pde1ca, pde1cb, pde1b, pde1a); adcy3a group (adcy1a, adcy3a, adcy8, 111845834 [ADCY1])
* calml4b group is linked to Calcium cation (relation type not given)
* calml4b group --- nos1/nos2b/111851114 [NOS1]
* ppp3ca group (ppp3ca, ppp3cb, ppp3cc, ppp3r1, 111849849 [PPP3C], 111836737 [PPP3C], 111859769 [PPP3R]) --- calml4b group
* ppp3ca group -> nfatc1 group (nfatc1, nfatc2b, nfatc2a, nfatc3a, nfatc4, 111845775 [NFATC1], 111843522 [NFATC3]); tfeb (dephosphorylation)
* camk1 group (camk1, camk1gb, camk1da, camk2d1, camk2a, camk4, 111840525 [CAMK1], 111858914 [CAMK1], 111851449 [CAMK2], 111857505 [CAMK2], 111853011 [CAMK2], 111853435 [CAMK2], 111848433 [CAMK2], 111844630 [CAMK4]) --- calml4b group
* egf group (egf, tgfa, pdgfba, pdgfd, fgf1a, fgf2, fgf7, fgf9, fgf10a, fgf3, fgf20b, fgf20a, fgf16, fgf5, fgf6, fgf8a, fgf22, fgf17, fgf24, fgf19, fgf21, fgf23, vegfab, vegfaa, vegfc, vegfd, ngfb, ngfa, hgf, mst1, gdnfa, gdnfb, 111843309 [PDGFA], 111860586 [PDGFA], 111846386 [PDGFB], 111833654 [PDGFC_D], 111837344 [PDGFC_D], 111832812 [FGF2], 111836472 [FGF], 111841195 [FGF], 111841200 [FGF], 111851956 [FGF], 111845778 [FGF], 111846686 [FGF], 111851225 [FGF], 111834660 [FGF], 111836682 [FGF], 111859862 [FGF], 111841255 [FGF19], 111858263 [FGF21], 111850116 [VEGFC_D], 111855173 [VEGFC_D], 111833314 [HGF]) -> egfra group (egfra, erbb2, erbb3a, pdgfra, pdgfrb, fgfr1a, fgfr1b, fgfr2, fgfr3, fgfr4, kdrl, flt1, flt4, kdr, ntrk1, ntrk2a, met, mst1rb, ret, 111841598 [EGFR], 111837750 [ERBB2], 111852228 [ERBB4], 111851594 [ERBB4], 111847950 [FGFR4], 111838006 [FLT1], 111853509 [NTRK1], 111851431 [NTRK2], 111845116 [NTRK3], 111845753 [NTRK3], 111836018 [MET], 111840572 [MST1R])
* egfra group -> plcg1 group (plcg1, plcg2, 111835929 [PLCG1], 111837772 [PLCG1])
* plcg1 group is linked to itpr1b group via D-myo-Inositol 1,4,5-trisphosphate
* plcg1 group is linked to prkcaa group via Diacylglycerol
* f2r group (f2r, chrm3, adra1aa, adra1b, adra1d, hrh1, htr2cl1, htr2b, htr2aa, agtr1a, grpr, cckar, ednraa, ntsr1, tacr1b, tacr1a, tacr3a, avpr1aa, oxtr, lhcgr, ptger1a, ptger1b, ptger3, ptgfr, tbxa2r, ptafr, trhrb, trhr2, cysltr1, cysltr3, cysltr2b, grm1b, grm5b, 111841778 [BDKRB2], 111834507 [BDKRB2], 111839509 [CHRM1], 111859856 [CHRM1], 111843396 [CHRM2], 111846991 [CHRM2], 111859619 [CHRM3], 111836953 [ADRA1A], 111850207 [ADRA1B], 111836544 [HTR2], 111856908 [HTR2], 111850255 [GRPR], 111843689 [CCKAR], 111849246 [CXCR4], 111858385 [CXCR4], 111832936 [EDNRA], 111846353 [EDNRB], 111855597 [EDNRB], 111839874 [NTSR1], 111848381 [NTSR1], 111859275 [TACR3], 111848818 [LHCGR], 111858793 [TBXA2R], 111858804 [TBXA2R], 111843778 [TRHR], 111855760 [TRHR]) -> gna11b group (gna11b, 111839234 [GNAQ], 111860249 [GNA11], 111839333 [GNA14], 111851433 [GNA14], 111860311 [GNA15], 111836595 [GNA15])
* gna11b group -> plcb3 group (plcb3, plcb2, plcb4, plcb1, 111837852 [PLCB])
* plcb3 group is linked to itpr1b group via D-myo-Inositol 1,4,5-trisphosphate
* plcb3 group is linked to prkcaa group via Diacylglycerol
* 111847682 [TRAV] -> plcg1 group
* 111837245 [IGH]/111842377 [IGH]/111842004 [IGH] -> plcg1 group
* plce1 is linked to itpr1b group via D-myo-Inositol 1,4,5-trisphosphate
* plce1 is linked to prkcaa group via Diacylglycerol
* plce1 is linked to 3',5'-Cyclic AMP (relation type not given)
* casq1a group (casq1a, casq1b, 111852684 [CASQ2], 111841074 [CASQ2]) --- the complex of trdn + unm_hu7910 + ryr1b group
* ptk2ba/111841315 [PTK2B] is linked to Calcium cation (relation type not given)
* 111850018 [CD38]/111850115 [CD38] is linked to ryr1b group via Cyclic ADP-ribose
* 111850018 [CD38]/111850115 [CD38] is linked to ATP and NADH (relation type not given)
* 111850018 [CD38]/111850115 [CD38] is linked to tpcn1/tpcn2/111851957 [TPCN2] via Nicotinic acid adenine dinucleotide phosphate
* tpcn1/tpcn2/111851957 [TPCN2] is linked to Calcium cation (relation type not given)
* sphk2/sphk1 is linked to Sphingosine 1-phosphate (relation type not given)
* 1-Phosphatidyl-1D-myo-inositol 3,5-bisphosphate is linked to tpcn1/tpcn2/111851957 [TPCN2] and mcoln2 group (mcoln2, mcoln3a, mcoln3b, 111833579 [MCOLN1], 111856354 [MCOLN1]) (relation type not given)
* mcoln2 group is linked to Calcium cation (relation type not given)
* itpkb/itpka/itpkcb is linked to Calcium cation (relation type not given)

Genes
* 111835102: sodium/calcium exchanger 1-like [K05849]
* slc8a4a (111839525): sodium/calcium exchanger 1-like isoform X1 [K05849]
* slc8a1a (111833395): sodium/calcium exchanger 1-like isoform X1 [K05849]
* slc8a1b (111835697): sodium/calcium exchanger 1 isoform X1 [K05849]
* slc8a2b (111844092): sodium/calcium exchanger 2-like isoform X1 [K05849]
* slc8a3 (111856225): sodium/calcium exchanger 3 isoform X1 [K05849]
* atp2b1a (111853804): plasma membrane calcium-transporting ATPase 1-like isoform X1 [K05850; EC 7.2.2.10]
* atp2b2 (111837534): plasma membrane calcium-transporting ATPase 2 isoform X1 [K05850; EC 7.2.2.10]
* 111842312: plasma membrane calcium-transporting ATPase 3-like isoform X1 [K05850; EC 7.2.2.10]
* 111838113: plasma membrane calcium-transporting ATPase 1-like isoform X1 [K05850; EC 7.2.2.10]
* 111840344: plasma membrane calcium-transporting ATPase 2-like isoform X1 [K05850; EC 7.2.2.10]
* atp2b4 (111835444): plasma membrane calcium-transporting ATPase 1-like isoform X1 [K05850; EC 7.2.2.10]
* atp2b3b (111857002): plasma membrane calcium-transporting ATPase 3 isoform X1 [K05850; EC 7.2.2.10]
* 111839509: muscarinic acetylcholine receptor M1-like isoform X1 [K04129]
* 111859856: muscarinic acetylcholine receptor M1-like [K04129]
* 111859619: muscarinic acetylcholine receptor M3-like [K04131]
* chrm3 (111853675): muscarinic acetylcholine receptor M3 [K04131]
* chrm5 (111838822): muscarinic acetylcholine receptor M5 [K04133]
* 111842040: adenosine receptor A2a-like isoform X1 [K04266]
* adora2aa (111855108): adenosine receptor A2a-like [K04266]
* 111855112: adenosine receptor A2a-like [K04266]
* adora2b (111854790): adenosine receptor A2b isoform X1 [K04267]
* adrb1 (111836057): beta-1 adrenergic receptor [K04141]
* adrb2a (111848908): beta-2 adrenergic receptor [K04142]
* 111850095: beta-2 adrenergic receptor-like [K04142]
* adrb3a (111838809): beta-3 adrenergic receptor-like [K04143]
* adrb3 (111857312): beta-3 adrenergic receptor [K04143]
* 111857458: D(1) dopamine receptor-like [K04144]
* drd1a (111859588): D(1) dopamine receptor-like [K04144]
* drd5a (111837733): D(1B) dopamine receptor [K05840]
* drd6b (111859577): D(5)-like dopamine receptor [K05840]
* 111834671: histamine H2 receptor-like [K04150]
* 111859894: histamine H2 receptor-like [K04150]
* 111842057: 5-hydroxytryptamine receptor 4-like isoform X1 [K04160]
* htr4 (111834968): 5-hydroxytryptamine receptor 4-like isoform X1 [K04160]
* 111850426: 5-hydroxytryptamine receptor 4-like [K04160]
* htr5aa (111840236): 5-hydroxytryptamine receptor 5A-like [K04161]
* 111858568: 5-hydroxytryptamine receptor 5A-like [K04161]
* htr6 (111853896): 5-hydroxytryptamine receptor 6 isoform X1 [K04162]
* 111849856: 5-hydroxytryptamine receptor 7-like [K04163]
* htr7c (111857489): 5-hydroxytryptamine receptor 7-like [K04163]
* htr7 (111853740): 5-hydroxytryptamine receptor 7 [K04163]
* 111844707: guanine nucleotide-binding protein G(s) subunit alpha-like [K04632]
* gnas (111835288): guanine nucleotide-binding protein G(s) subunit alpha isoform X1 [K04632]
* 111840799: guanine nucleotide-binding protein G(olf) subunit alpha-like isoform X1 [K04633]
* gnal (111851408): guanine nucleotide-binding protein G(olf) subunit alpha isoform X1 [K04633]
* 111845834: adenylate cyclase type 1-like isoform X1 [K08041; EC 4.6.1.1]
* adcy1a (111850159): adenylate cyclase type 1-like [K08041; EC 4.6.1.1]
* adcy2a (111844387): adenylate cyclase type 2-like isoform X1 [K08042; EC 4.6.1.1]
* adcy2b (111852779): adenylate cyclase type 2-like isoform X1 [K08042; EC 4.6.1.1]
* adcy3a (111851542): adenylate cyclase type 3-like [K08043; EC 4.6.1.1]
* 111856451: adenylate cyclase type 4-like [K08044; EC 4.6.1.1]
* 111848207: adenylate cyclase type 2-like isoform X1 [K08047; EC 4.6.1.1]
* 111832687: adenylate cyclase type 2-like isoform X1 [K08047; EC 4.6.1.1]
* adcy8 (111845896): adenylate cyclase type 8 isoform X1 [K08048; EC 4.6.1.1]
* 111860576: adenylate cyclase type 9-like [K08049; EC 4.6.1.1]
* adcy9 (111843208): adenylate cyclase type 9 [K08049; EC 4.6.1.1]
* 111840961: cAMP-dependent protein kinase catalytic subunit alpha-like isoform X1 [K04345; EC 2.7.11.11]
* prkacbb (111847642): cAMP-dependent protein kinase catalytic subunit beta isoform X1 [K04345; EC 2.7.11.11]
* prkaca (111849218): cAMP-dependent protein kinase catalytic subunit alpha isoform X1 [K04345; EC 2.7.11.11]
* prkacba (111860532): cAMP-dependent protein kinase catalytic subunit beta-like isoform X1 [K04345; EC 2.7.11.11]
* pln1 (111836118): cardiac phospholamban [K05852]
* sln (111833773): sarcolipin [K22642]
* atp2a2b (111842228): sarcoplasmic/endoplasmic reticulum calcium ATPase 2-like [K05853; EC 7.2.2.10]
* atp2a2a (111855121): sarcoplasmic/endoplasmic reticulum calcium ATPase 2 isoform X1 [K05853; EC 7.2.2.10]
* 111861055: sarcoplasmic/endoplasmic reticulum calcium ATPase 2-like isoform X1 [K05853; EC 7.2.2.10]
* atp2a3 (111854734): sarcoplasmic/endoplasmic reticulum calcium ATPase 3 isoform X1 [K05853; EC 7.2.2.10]
* 111833752: sarcoplasmic/endoplasmic reticulum calcium ATPase 1 isoform X1 [K05853; EC 7.2.2.10]
* 111840495: sarcoplasmic/endoplasmic reticulum calcium ATPase 1-like isoform X1 [K05853; EC 7.2.2.10]
* stim1b (111852167): stromal interaction molecule 1 isoform X1 [K16059]
* stim1a (111857723): stromal interaction molecule 1-like isoform X1 [K16059]
* stim2b (111835633): stromal interaction molecule 2 isoform X1 [K18196]
* orai1a (111839328): calcium release-activated calcium channel protein 1 isoform X1 [K16056]
* 111842172: calcium release-activated calcium channel protein 1-like [K16056]
* orai2 (111847880): protein orai-2-like isoform X1 [K16057]
* cacna1c (111843125): voltage-dependent L-type calcium channel subunit alpha-1C [K04850]
* 111852542: voltage-dependent L-type calcium channel subunit alpha-1D-like isoform X1 [K04851]
* cacna1d (111833375): voltage-dependent L-type calcium channel subunit alpha-1D isoform X1 [K04851]
* 111857113: voltage-dependent L-type calcium channel subunit alpha-1D-like isoform X1 [K04853]
* 111847817: voltage-dependent L-type calcium channel subunit alpha-1D-like [K04853]
* 111858929: dihydropyridine-sensitive L-type skeletal muscle calcium channel subunit alpha-1-like [K04857]
* 111834368: dihydropyridine-sensitive L-type skeletal muscle calcium channel subunit alpha-1-like [K04857]
* cacna1a (111845281): voltage-dependent P/Q-type calcium channel subunit alpha-1A isoform X1 [K04344]
* cacna1aa (111843226): voltage-dependent P\/Q-type calcium channel subunit alpha-1A-like [K04344]
* 111853984: voltage-dependent N-type calcium channel subunit alpha-1B-like [K04849]
* cacna1ba (111833410): voltage-dependent N-type calcium channel subunit alpha-1B-like isoform X1 [K04849]
* cacna1ea (111844635): voltage-dependent R-type calcium channel subunit alpha-1E isoform X1 [K04852]
* 111847625: voltage-dependent R-type calcium channel subunit alpha-1E-like isoform X1 [K04852]
* cacna1g (111856689): voltage-dependent T-type calcium channel subunit alpha-1G isoform X1 [K04854]
* cacna1h (111845539): voltage-dependent T-type calcium channel subunit alpha-1H isoform X1 [K04855]
* 111859731: voltage-dependent T-type calcium channel subunit alpha-1I-like isoform X1 [K04856]
* cacna1ia (111843189): voltage-dependent T-type calcium channel subunit alpha-1I-like [K04856]
* 111847328: neuronal acetylcholine receptor subunit alpha-7-like isoform X1 [K04809]
* chrna8 (111844189): neuronal acetylcholine receptor subunit alpha-7-like isoform X1 [K04809]
* 111836040: neuronal acetylcholine receptor subunit alpha-7-like [K04809]
* 111845602: neuronal acetylcholine receptor subunit alpha-7-like [K04809]
* 111840889: neuronal acetylcholine receptor subunit alpha-7-like isoform X1 [K04809]
* chrna11 (111858193): neuronal acetylcholine receptor subunit alpha-7-like [K04809]
* 111853980: glutamate receptor ionotropic, NMDA 1-like isoform X1 [K05208]
* grin1b (111833407): glutamate receptor ionotropic, NMDA 1 isoform X1 [K05208]
* 111845544: glutamate receptor ionotropic, NMDA 2A-like isoform X1 [K05209]
* grin2aa (111849101): glutamate receptor ionotropic, NMDA 2A [K05209]
* 111853219: glutamate receptor ionotropic, NMDA 2B-like isoform X1 [K05210]
* grin2bb (111837626): glutamate receptor ionotropic, NMDA 2B-like isoform X1 [K05210]
* grin2cb (111847897): glutamate receptor ionotropic, NMDA 2C [K05211]
* 111856733: glutamate receptor ionotropic, NMDA 2C-like [K05211]
* grin2db (111853320): glutamate receptor ionotropic, NMDA 2D-like [K05212]
* 111837764: glutamate receptor ionotropic, NMDA 2D-like isoform X1 [K05212]
* grin3a (111842112): glutamate receptor ionotropic, NMDA 3A-like [K05213]
* grin3bb (111860233): glutamate receptor ionotropic, NMDA 3B [K05214]
* p2rx1 (111854696): P2X purinoceptor 1 isoform X1 [K05215]
* p2rx2 (111854914): P2X purinoceptor 2 [K05216]
* 111834179: P2X purinoceptor 3-like [K05217]
* p2rx3b (111861068): P2X purinoceptor 3-like isoform X1 [K05217]
* p2rx4a (111842061): P2X purinoceptor 4 isoform X1 [K05218]
* p2rx5 (111854771): P2X purinoceptor 5-like isoform X1 [K05219]
* 111859702: P2X purinoceptor 5-like [K05219]
* p2rx7 (111858758): P2X purinoceptor 7 [K05220]
* ryr1b (111841417): ryanodine receptor 1 isoform X1 [K04961]
* 111838045: ryanodine receptor 1-like [K04961]
* ryr2a (111853670): ryanodine receptor 2 isoform X1 [K04962]
* ryr3 (111838853): ryanodine receptor 3 [K04963]
* trdn (111836096): triadin isoform X1 [K23449]
* casq1a (111854550): calsequestrin-1-like [K23468]
* casq1b (111858084): calsequestrin-1-like isoform X1 [K23468]
* 111852684: calsequestrin-2-like [K23445]
* 111841074: calsequestrin-2-like isoform X1 [K23445]
* unm_hu7910 (111847235): aspartyl/asparaginyl beta-hydroxylase isoform X1 [K00476; EC 1.14.11.16]
* cysltr1 (111846309): cysteinyl leukotriene receptor 1 [K04322]
* cysltr3 (111836327): cysteinyl leukotriene receptor 2-like [K04322]
* cysltr2b (111858051): cysteinyl leukotriene receptor 2-like [K04323]
* 111843396: muscarinic acetylcholine receptor M2-like [K04130]
* 111846991: muscarinic acetylcholine receptor M2-like [K04130]
* 111836953: alpha-1A adrenergic receptor-like [K04135]
* adra1aa (111839412): alpha-1A adrenergic receptor-like [K04135]
* 111850207: alpha-1A adrenergic receptor-like [K04136]
* adra1b (111855193): alpha-1B adrenergic receptor [K04136]
* adra1d (111837244): alpha-1D adrenergic receptor isoform X1 [K04137]
* agtr1a (111850479): type-1 angiotensin II receptor [K04166]
* ednraa (111837314): endothelin-1 receptor isoform X1 [K04197]
* 111832936: endothelin receptor type B-like [K04197]
* 111846353: endothelin receptor type B-like [K04198]
* 111855597: endothelin receptor type B-like [K04198]
* f2r (111836076): proteinase-activated receptor 1-like [K03914]
* f2r (111849769): proteinase-activated receptor 1 [K03914]
* grm1b (111857957): metabotropic glutamate receptor 1-like isoform X1 [K04603]
* grm5b (111833937): metabotropic glutamate receptor 5 [K04604]
* 111850255: gastrin-releasing peptide receptor-like [K04169]
* grpr (111838255): gastrin-releasing peptide receptor [K04169]
* hrh1 (111837497): histamine H1 receptor [K04149]
* 111836544: 5-hydroxytryptamine receptor 2B-like isoform X1 [K04157]
* htr2cl1 (111836399): 5-hydroxytryptamine receptor 2A-like [K04157]
* htr2b (111848166): 5-hydroxytryptamine receptor 2B [K04157]
* 111856908: 5-hydroxytryptamine receptor 2C-like [K04157]
* htr2aa (111854111): 5-hydroxytryptamine receptor 2A [K04157]
* 111848818: lutropin-choriogonadotropic hormone receptor-like isoform X1 [K04248]
* lhcgr (111849532): lutropin-choriogonadotropic hormone receptor-like isoform X1 [K04248]
* 111839874: neurotensin receptor type 1-like [K04211]
* 111848381: neurotensin receptor type 1-like [K04211]
* ntsr1 (111858946): neurotensin receptor type 1 [K04211]
* oxtr (111840533): oxytocin receptor [K04229]
* avpr1aa (111833322): vasopressin V1a receptor isoform X1 [K04226]
* ptafr (111854725): platelet-activating factor receptor isoform X1 [K04279]
* ptger1a (111833463): prostaglandin E2 receptor EP1 subtype [K04258]
* ptger1b (111856343): prostaglandin E2 receptor EP1 subtype-like [K04258]
* ptger3 (111858575): prostaglandin E2 receptor EP3 subtype [K04260]
* ptgfr (111846020): prostaglandin F2-alpha receptor isoform X1 [K04262]
* 111841778: B2 bradykinin receptor-like [K03916]
* 111834507: B2 bradykinin receptor-like [K03916]
* tacr1b (111851472): substance-P receptor-like [K04222]
* tacr1a (111848612): substance-P receptor-like isoform X1 [K04222]
* tacr3a (111837257): neuromedin-K receptor [K04224]
* 111859275: neuromedin-K receptor-like [K04224]
* 111858793: thromboxane A2 receptor-like [K04264]
* 111858804: thromboxane A2 receptor-like isoform X1 [K04264]
* tbxa2r (111860398): thromboxane A2 receptor [K04264]
* 111843778: thyrotropin-releasing hormone receptor-like isoform X1 [K04282]
* trhrb (111839675): thyrotropin-releasing hormone receptor-like [K04282]
* trhr2 (111851894): thyrotropin-releasing hormone receptor-like isoform X1 [K04282]
* 111855760: thyrotropin-releasing hormone receptor-like [K04282]
* 111843689: cholecystokinin receptor-like isoform X1 [K04194]
* cckar (111835635): cholecystokinin receptor type A-like [K04194]
* 111849246: C-X-C chemokine receptor type 4-like [K04189]
* 111858385: C-X-C chemokine receptor type 4-like [K04189]
* 111839234: guanine nucleotide-binding protein G(q) subunit alpha [K04634]
* gna11b (111836597): guanine nucleotide-binding protein subunit alpha-11 isoform X1 [K04635]
* 111860249: guanine nucleotide-binding protein subunit alpha-11 isoform X1 [K04635]
* 111839333: guanine nucleotide-binding protein subunit alpha-14-like [K04636]
* 111851433: guanine nucleotide-binding protein subunit alpha-14-like [K04636]
* 111860311: guanine nucleotide-binding protein subunit alpha-11-like [K04637]
* 111836595: guanine nucleotide-binding protein subunit alpha-11-like [K04637]
* egf (111849374): pro-epidermal growth factor isoform X1 [K04357]
* tgfa (111848546): protransforming growth factor alpha isoform X1 [K08774]
* 111843309: platelet-derived growth factor subunit A-like isoform X1 [K04359]
* 111860586: platelet-derived growth factor subunit A-like [K04359]
* pdgfba (111845270): uncharacterized protein LOC111845270 [K17386]
* 111846386: platelet-derived growth factor subunit B-like isoform X1 [K17386]
* 111833654: platelet-derived growth factor C-like isoform X1 [K05450]
* pdgfd (111833932): platelet-derived growth factor D [K05450]
* 111837344: platelet-derived growth factor C-like isoform X1 [K05450]
* fgf1a (111833360): putative fibroblast growth factor 1 [K18496]
* 111832812: fibroblast growth factor 2-like [K18497]
* fgf2 (111835519): fibroblast growth factor 2 [K18497]
* 111836472: fibroblast growth factor 8-like [K04358]
* 111841195: fibroblast growth factor 4B-like isoform X1 [K04358]
* 111841200: fibroblast growth factor 3-like isoform X1 [K04358]
* fgf7 (111844970): fibroblast growth factor 7-like [K04358]
* fgf9 (111834059): fibroblast growth factor 4A-like [K04358]
* fgf10a (111842069): fibroblast growth factor 10 [K04358]
* fgf3 (111851847): fibroblast growth factor 3 [K04358]
* 111851956: fibroblast growth factor 4B-like [K04358]
* fgf20b (111845370): fibroblast growth factor 20-like [K04358]
* 111845778: fibroblast growth factor 18-like [K04358]
* 111846686: fibroblast growth factor 7-like [K04358]
* fgf20a (111853601): fibroblast growth factor 20 [K04358]
* fgf16 (111846342): fibroblast growth factor 16 isoform X1 [K04358]
* 111851225: fibroblast growth factor 6-like [K04358]
* 111834660: fibroblast growth factor 18-like isoform X1 [K04358]
* fgf5 (111848574): fibroblast growth factor 5 isoform X1 [K04358]
* 111836682: fibroblast growth factor 22-like [K04358]
* fgf6 (111857297): fibroblast growth factor 6 [K04358]
* fgf8a (111858411): fibroblast growth factor 8 [K04358]
* fgf22 (111860524): fibroblast growth factor 22 [K04358]
* fgf17 (111857500): fibroblast growth factor 17 isoform X1 [K04358]
* 111859862: fibroblast growth factor 18-like [K04358]
* fgf24 (111859334): fibroblast growth factor 18-like isoform X1 [K04358]
* fgf19 (111851964): fibroblast growth factor 19 [K22603]
* 111841255: fibroblast growth factor 19-like isoform X1 [K22603]
* fgf21 (111836837): fibroblast growth factor 21-like [K22429]
* 111858263: fibroblast growth factor 21-like isoform X1 [K22429]
* fgf23 (111857581): fibroblast growth factor 23 [K22428]
* vegfab (111851553): vascular endothelial growth factor A isoform X1 [K05448]
* vegfaa (111844528): vascular endothelial growth factor A-A-like isoform X1 [K05448]
* vegfc (111845763): vascular endothelial growth factor C isoform X1 [K05449]
* vegfd (111838191): vascular endothelial growth factor D isoform X1 [K05449]
* 111850116: vascular endothelial growth factor C-like isoform X1 [K05449]
* 111855173: vascular endothelial growth factor C-like isoform X1 [K05449]
* ngfb (111856976): nerve growth factor-like [K02582]
* ngfa (111855250): neurotrophin-7-like isoform X1 [K02582]
* hgf (111846155): hepatocyte growth factor [K05460]
* 111833314: hepatocyte growth factor-like isoform X1 [K05460]
* mst1 (111848783): hepatocyte growth factor-like protein [K23441]
* gdnfa (111842191): glial cell line-derived neurotrophic factor [K05452]
* gdnfb (111856500): glial cell line-derived neurotrophic factor-like isoform X1 [K05452]
* egfra (111845900): epidermal growth factor receptor-like isoform X1 [K04361; EC 2.7.10.1]
* 111841598: epidermal growth factor receptor-like [K04361; EC 2.7.10.1]
* erbb2 (111854099): receptor tyrosine-protein kinase erbB-2 [K05083; EC 2.7.10.1]
* 111837750: receptor tyrosine-protein kinase erbB-2-like [K05083; EC 2.7.10.1]
* erbb3a (111854164): receptor tyrosine-protein kinase erbB-3 isoform X1 [K05084; EC 2.7.10.1]
* 111852228: receptor tyrosine-protein kinase erbB-4-like [K05085; EC 2.7.10.1]
* 111851594: receptor tyrosine-protein kinase erbB-4-like isoform X1 [K05085; EC 2.7.10.1]
* pdgfra (111850064): platelet-derived growth factor receptor alpha-like [K04363; EC 2.7.10.1]
* pdgfrb (111855164): platelet-derived growth factor receptor beta isoform X1 [K05089; EC 2.7.10.1]
* fgfr1a (111857512): fibroblast growth factor receptor 1-A-like [K04362; EC 2.7.10.1]
* fgfr1b (111843816): fibroblast growth factor receptor 1-A-like isoform X1 [K04362; EC 2.7.10.1]
* fgfr2 (111839944): fibroblast growth factor receptor 2 [K05093; EC 2.7.10.1]
* fgfr3 (111844207): fibroblast growth factor receptor 3 isoform X1 [K05094; EC 2.7.10.1]
* 111847950: fibroblast growth factor receptor 4-like [K05095; EC 2.7.10.1]
* fgfr4 (111860895): fibroblast growth factor receptor 4 [K05095; EC 2.7.10.1]
* kdrl (111835053): vascular endothelial growth factor receptor kdr-like [K05096; EC 2.7.10.1]
* flt1 (111837761): vascular endothelial growth factor receptor 1-like isoform X1 [K05096; EC 2.7.10.1]
* 111838006: vascular endothelial growth factor receptor kdr-like [K05096; EC 2.7.10.1]
* flt4 (111857710): vascular endothelial growth factor receptor 3 isoform X1 [K05097; EC 2.7.10.1]
* kdr (111850117): vascular endothelial growth factor receptor 2 isoform X1 [K05098; EC 2.7.10.1]
* ntrk1 (111838441): high affinity nerve growth factor receptor-like [K03176; EC 2.7.10.1]
* 111853509: high affinity nerve growth factor receptor-like isoform X1 [K03176; EC 2.7.10.1]
* 111851431: BDNF\/NT-3 growth factors receptor-like [K04360; EC 2.7.10.1]
* ntrk2a (111839208): BDNF/NT-3 growth factors receptor isoform X1 [K04360; EC 2.7.10.1]
* 111845116: NT-3 growth factor receptor-like isoform X1 [K05101; EC 2.7.10.1]
* 111845753: NT-3 growth factor receptor-like isoform X1 [K05101; EC 2.7.10.1]
* met (111842454): hepatocyte growth factor receptor [K05099; EC 2.7.10.1]
* 111836018: hepatocyte growth factor receptor-like isoform X1 [K05099; EC 2.7.10.1]
* 111840572: macrophage-stimulating protein receptor-like isoform X1 [K05100; EC 2.7.10.1]
* mst1rb (111839870): macrophage-stimulating protein receptor [K05100; EC 2.7.10.1]
* ret (111848989): proto-oncogene tyrosine-protein kinase receptor Ret isoform X1 [K05126; EC 2.7.10.1]
* 111847682: uncharacterized protein LOC111847682 [K10784]
* 111837245: immunoglobulin alpha-2 heavy chain-like [K06856]
* 111842377: immunoglobulin gamma-1 heavy chain-like [K06856]
* 111842004: immunoglobulin gamma-1 heavy chain-like [K06856]
* plcd1a (111837813): 1-phosphatidylinositol 4,5-bisphosphate phosphodiesterase delta-1 isoform X1 [K05857; EC 3.1.4.11]
* plcd4a (111845412): 1-phosphatidylinositol 4,5-bisphosphate phosphodiesterase delta-4 [K05857; EC 3.1.4.11]
* 111840031: 1-phosphatidylinositol 4,5-bisphosphate phosphodiesterase delta-3-A-like isoform X1 [K05857; EC 3.1.4.11]
* 111849737: 1-phosphatidylinositol 4,5-bisphosphate phosphodiesterase delta-1-like isoform X1 [K05857; EC 3.1.4.11]
* 111855980: 1-phosphatidylinositol 4,5-bisphosphate phosphodiesterase delta-3-A-like isoform X1 [K05857; EC 3.1.4.11]
* plcb3 (111834703): 1-phosphatidylinositol 4,5-bisphosphate phosphodiesterase beta-3 [K05858; EC 3.1.4.11]
* 111837852: 1-phosphatidylinositol 4,5-bisphosphate phosphodiesterase beta-1-like isoform X1 [K05858; EC 3.1.4.11]
* plcb2 (111838879): 1-phosphatidylinositol 4,5-bisphosphate phosphodiesterase beta-2 isoform X1 [K05858; EC 3.1.4.11]
* plcb4 (111837866): 1-phosphatidylinositol 4,5-bisphosphate phosphodiesterase beta-4 isoform X1 [K05858; EC 3.1.4.11]
* plcb1 (111857883): 1-phosphatidylinositol 4,5-bisphosphate phosphodiesterase beta-1-like isoform X1 [K05858; EC 3.1.4.11]
* 111835929: 1-phosphatidylinositol 4,5-bisphosphate phosphodiesterase gamma-1-like isoform X1 [K01116; EC 3.1.4.11]
* 111837772: 1-phosphatidylinositol 4,5-bisphosphate phosphodiesterase gamma-1-like isoform X1 [K01116; EC 3.1.4.11]
* plcg1 (111837114): 1-phosphatidylinositol 4,5-bisphosphate phosphodiesterase gamma-1 [K01116; EC 3.1.4.11]
* plcg2 (111851875): 1-phosphatidylinositol 4,5-bisphosphate phosphodiesterase gamma-2 [K05859; EC 3.1.4.11]
* plce1 (111859557): 1-phosphatidylinositol 4,5-bisphosphate phosphodiesterase epsilon-1 isoform X1 [K05860; EC 3.1.4.11]
* itpr1b (111839848): inositol 1,4,5-trisphosphate receptor type 1-like [K04958]
* itpr1 (111840603): inositol 1,4,5-trisphosphate receptor type 1 isoform X1 [K04958]
* itpr2 (111845672): inositol 1,4,5-trisphosphate receptor type 2 isoform X1 [K04959]
* itpr3 (111844730): inositol 1,4,5-trisphosphate receptor type 3 isoform X1 [K04960]
* 111850018: ADP-ribosyl cyclase/cyclic ADP-ribose hydrolase 1-like isoform X1 [K01242; EC 3.2.2.6, 2.4.99.20]
* 111850115: ADP-ribosyl cyclase/cyclic ADP-ribose hydrolase 1-like [K01242; EC 3.2.2.6, 2.4.99.20]
* tpcn1 (111847466): two pore calcium channel protein 1 isoform X1 [K16896]
* 111851957: two pore calcium channel protein 2-like isoform X1 [K14077]
* tpcn2 (111848057): two pore calcium channel protein 2 [K14077]
* 111833579: mucolipin-1-like isoform X1 [K04992]
* 111856354: mucolipin-1-like isoform X1 [K04992]
* mcoln2 (111847627): mucolipin-2 isoform X1 [K04993]
* mcoln3a (111847519): mucolipin-3-like isoform X1 [K04994]
* mcoln3b (111860457): mucolipin-3 [K04994]
* sphk2 (111853337): sphingosine kinase 2 [K04718; EC 2.7.1.91]
* sphk1 (111848492): sphingosine kinase 1 [K04718; EC 2.7.1.91]
* mcu (111849606): calcium uniporter protein, mitochondrial [K20858]
* 111847941: voltage-dependent anion-selective channel protein 1-like [K05862]
* vdac1 (111839550): voltage-dependent anion-selective channel protein 1 isoform X1 [K05862]
* 111839289: voltage-dependent anion-selective channel protein 2-like [K15040]
* 111837041: voltage-dependent anion-selective channel protein 2 [K15040]
* 111842143: voltage-dependent anion-selective channel protein 2-like isoform X1 [K15041]
* vdac3 (111854366): voltage-dependent anion-selective channel protein 2-like isoform X1 [K15041]
* 111837930: ADP/ATP translocase 1 [K05863]
* slc25a6 (111838180): ADP/ATP translocase 3-like isoform X1 [K05863]
* slc25a4 (111853629): ADP/ATP translocase 1 [K05863]
* slc25a5 (111835009): ADP/ATP translocase 3 [K05863]
* ppifa (111841911): peptidyl-prolyl cis-trans isomerase F, mitochondrial [K09565; EC 5.2.1.8]
* ppiab (111861170): LOW QUALITY PROTEIN: peptidyl-prolyl cis-trans isomerase-like [K09565; EC 5.2.1.8]
* 111857563: peptidyl-prolyl cis-trans isomerase [K09565; EC 5.2.1.8]
* 111842269: troponin C, slow skeletal and cardiac muscles-like [K05865]
* 111837476: troponin C, slow skeletal and cardiac muscles [K05865]
* tnnc1b (111855508): troponin C, slow skeletal and cardiac muscles-like [K05865]
* 111839854: troponin C, skeletal muscle [K12042]
* 111839855: troponin C, skeletal muscle-like [K12042]
* 111851888: troponin C, skeletal muscle-like [K12042]
* calml4b (111836038): calmodulin-like protein 4 [K02183]
* calm3b (111839522): calmodulin [K02183]
* calm1a (111852631): calmodulin-1 [K02183]
* calm3a (111844882): calmodulin-3 [K02183]
* calm2a (111839995): calmodulin [K02183]
* calm2b (111848450): calmodulin-A isoform X1 [K02183]
* calm1b (111841764): calmodulin [K02183]
* calml6 (111858903): calmodulin-like protein 6 [K02183]
* phkg1 (111847182): phosphorylase b kinase gamma catalytic chain, skeletal muscle/heart isoform [K00871; EC 2.7.11.19]
* phka1a (111836388): phosphorylase b kinase regulatory subunit alpha, skeletal muscle isoform isoform X1 [K07190]
* phka2 (111838251): phosphorylase b kinase regulatory subunit alpha, liver isoform isoform X1 [K07190]
* phkb (111847085): phosphorylase b kinase regulatory subunit beta isoform X1 [K07190]
* mylk2 (111839803): myosin light chain kinase 2, skeletal/cardiac muscle [K00907; EC 2.7.11.18]
* 111858342: myosin light chain kinase, smooth muscle-like isoform X1 [K00907; EC 2.7.11.18]
* mylk3 (111847736): myosin light chain kinase 3 isoform X1 [K00907; EC 2.7.11.18]
* mylk4b (111850056): myosin light chain kinase 2, skeletal/cardiac muscle-like isoform X1 [K00907; EC 2.7.11.18]
* 111856005: myosin light chain kinase, smooth muscle-like isoform X1 [K00907; EC 2.7.11.18]
* 111854340: myosin light chain kinase 2, skeletal/cardiac muscle-like [K00907; EC 2.7.11.18]
* mylk5 (111842518): myosin light chain kinase, smooth muscle-like isoform X1 [K00907; EC 2.7.11.18]
* camk1 (111833094): calcium/calmodulin-dependent protein kinase type 1 isoform X1 [K08794; EC 2.7.11.17]
* 111840525: calcium/calmodulin-dependent protein kinase type 1-like isoform X1 [K08794; EC 2.7.11.17]
* camk1gb (111834319): calcium/calmodulin-dependent protein kinase type 1D-like isoform X1 [K08794; EC 2.7.11.17]
* camk1da (111837182): calcium/calmodulin-dependent protein kinase type 1D [K08794; EC 2.7.11.17]
* 111858914: calcium/calmodulin-dependent protein kinase type 1D-like isoform X1 [K08794; EC 2.7.11.17]
* camk2d1 (111850968): calcium/calmodulin-dependent protein kinase type II delta 1 chain isoform X1 [K04515; EC 2.7.11.17]
* 111851449: calcium/calmodulin-dependent protein kinase type II subunit delta isoform X1 [K04515; EC 2.7.11.17]
* 111857505: calcium/calmodulin-dependent protein kinase type II subunit beta-like isoform X1 [K04515; EC 2.7.11.17]
* 111853011: calcium/calmodulin-dependent protein kinase type II subunit alpha-like [K04515; EC 2.7.11.17]
* camk2a (111850351): calcium/calmodulin-dependent protein kinase type II subunit alpha isoform X1 [K04515; EC 2.7.11.17]
* 111853435: calcium/calmodulin-dependent protein kinase type II subunit gamma isoform X1 [K04515; EC 2.7.11.17]
* 111848433: calcium/calmodulin-dependent protein kinase type II subunit gamma-like [K04515; EC 2.7.11.17]
* 111844630: calcium/calmodulin-dependent protein kinase type IV-like isoform X1 [K05869; EC 2.7.11.17]
* camk4 (111836089): calcium/calmodulin-dependent protein kinase type IV isoform X1 [K05869; EC 2.7.11.17]
* ppp3ca (111848699): serine/threonine-protein phosphatase 2B catalytic subunit alpha isoform isoform X1 [K04348; EC 3.1.3.16]
* 111849849: serine\/threonine-protein phosphatase 2B catalytic subunit gamma isoform-like isoform X1 [K04348; EC 3.1.3.16]
* ppp3cb (111853026): serine\/threonine-protein phosphatase 2B catalytic subunit alpha isoform-like isoform X1 [K04348; EC 3.1.3.16]
* 111836737: serine\/threonine-protein phosphatase 2B catalytic subunit alpha isoform-like isoform X1 [K04348; EC 3.1.3.16]
* ppp3cc (111857559): serine/threonine-protein phosphatase 2B catalytic subunit gamma isoform [K04348; EC 3.1.3.16]
* ppp3r1 (111850760): calcineurin subunit B type 1 [K06268]
* 111859769: serine/threonine-protein phosphatase 2B regulatory subunit [K06268]
* tfeb (111854442): transcription factor EB [K15590]
* nfatc1 (111852343): nuclear factor of activated T-cells, cytoplasmic 1 isoform X1 [K04446]
* 111845775: nuclear factor of activated T-cells, cytoplasmic 1-like isoform X1 [K04446]
* nfatc2b (111835865): nuclear factor of activated T-cells, cytoplasmic 2-like [K17332]
* nfatc2a (111855820): nuclear factor of activated T-cells, cytoplasmic 2 isoform X1 [K17332]
* nfatc3a (111832689): nuclear factor of activated T-cells, cytoplasmic 3 isoform X1 [K17333]
* 111843522: nuclear factor of activated T-cells, cytoplasmic 3-like [K17333]
* nfatc4 (111854528): nuclear factor of activated T-cells, cytoplasmic 4 [K17334]
* 111851114: nitric oxide synthase, brain-like [K13240; EC 1.14.13.39]
* nos1 (111852748): nitric oxide synthase, brain isoform X1 [K13240; EC 1.14.13.39]
* nos2b (111856407): nitric oxide synthase, inducible [K13241; EC 1.14.13.39]
* pde1ca (111832853): calcium/calmodulin-dependent 3',5'-cyclic nucleotide phosphodiesterase 1C-like isoform X1 [K13755; EC 3.1.4.17]
* pde1cb (111845987): calcium/calmodulin-dependent 3',5'-cyclic nucleotide phosphodiesterase 1A-like isoform X1 [K13755; EC 3.1.4.17]
* pde1b (111835231): calcium/calmodulin-dependent 3',5'-cyclic nucleotide phosphodiesterase 1B isoform X1 [K13755; EC 3.1.4.17]
* pde1a (111838643): calcium/calmodulin-dependent 3',5'-cyclic nucleotide phosphodiesterase 1A isoform X1 [K13755; EC 3.1.4.17]
* 111841315: protein-tyrosine kinase 2-beta-like isoform X1 [K05871; EC 2.7.10.2]
* ptk2ba (111857950): protein-tyrosine kinase 2-beta-like [K05871; EC 2.7.10.2]
* itpkb (111834259): inositol-trisphosphate 3-kinase B-like [K00911; EC 2.7.1.127]
* itpka (111852372): inositol-trisphosphate 3-kinase A [K00911; EC 2.7.1.127]
* itpkcb (111844861): inositol-trisphosphate 3-kinase A-like [K00911; EC 2.7.1.127]
* 111843225: protein kinase C alpha type-like isoform X1 [K02677; EC 2.7.11.13]
* prkcaa (111848649): protein kinase C alpha type isoform X1 [K02677; EC 2.7.11.13]
* 111845521: protein kinase C beta type isoform X1 [K19662; EC 2.7.11.13]
* 111849289: protein kinase C beta type isoform X1 [K19662; EC 2.7.11.13]
* prkcg (111853291): protein kinase C alpha type-like [K19663; EC 2.7.11.13]

Compounds on the reference map, across all species
ATP; NADH; Calcium cation; Diacylglycerol; 3',5'-Cyclic AMP; D-myo-Inositol 1,4,5-trisphosphate; Sodium cation; Sphingosine 1-phosphate; 1-Phosphatidyl-1D-myo-inositol 3,5-bisphosphate; Cyclic ADP-ribose; Nicotinic acid adenine dinucleotide phosphate

Related pathways
* MAPK signaling pathway; Phosphatidylinositol signaling system; Apoptosis
